Organism: Arabidopsis lyrata
Source: AlyrataCyc enzyme list, placed on PMN pathways by enzyme name (computationally predicted pathway/genome database)

Reactions in order:
1. D-glucopyranose + ATP => D-glucopyranose 6-phosphate + ADP + H+ (EC 2.7.1.1, 2.7.1.2)
   enzyme: hexokinase, encoded by AL7G21650, AL7G23310, AL3G48360, AL3G33720, AL1G54260, AL1G58100, AL7G24540
   enzyme: glucokinase, encoded by AL7G12830
2. α-D-glucose 6-phosphate <=> β-D-fructofuranose 6-phosphate (EC 5.3.1.9)
   enzyme: glucose-6-phosphate isomerase, encoded by AL1G53360, AL7G28580
3. L-glutamine + β-D-fructofuranose 6-phosphate <=> L-glutamate + D-glucosamine 6-phosphate (EC 2.6.1.16)
   no enzyme is linked to this step in the database
4. D-glucosamine 6-phosphate + acetyl-CoA => N-acetyl-D-glucosamine 6-phosphate + H+ + coenzyme A (EC 2.3.1.4)
   enzyme: glucosamine-6-phosphate acetyltransferase, encoded by AL6G26610
5. N-acetyl-D-glucosamine 6-phosphate => N-acetyl-α-D-glucosamine 1-phosphate (EC 5.4.2.3)
   enzyme: phosphoacetylglucosamine mutase, encoded by AL6G29260
6. UTP + N-acetyl-α-D-glucosamine 1-phosphate + H+ => UDP-N-acetyl-α-D-glucosamine + diphosphate (EC 2.7.7.23)
   enzyme: N-acetylglucosamine-1-phosphate uridyltransferase, encoded by AL4G31040, AL1G45460

Genes (14): AL7G21650, AL7G12830, AL7G23310, AL3G48360, AL3G33720, AL1G54260, AL1G58100, AL7G24540, AL1G53360, AL7G28580, AL6G26610, AL6G29260, AL4G31040, AL1G45460

The pathway described above is: UDP-N-acetyl-D-glucosamine biosynthesis II

Identifier: UDPNACETYLGALSYN-PWY
Synonyms: UDP-N-acetylgalactosamine biosynthesis; hexosamine biosynthetic pathway
Pathway class: UDP-N-acetyl-D-glucosamine Biosynthesis
Evidence in the reference record: computational

Summary (from the reference record of this pathway):
General Information: UDP-N-acetyl-α-D-glucosamine (UDP-GlcNAc) plays an important role in protein and lipid glycosylation in eukaryotes. The glycans on cell surface glycoproteins are instrumental for cell-cell or cell-matrix interactions, although their exact function is poorly understood [PMID 8278542]. Asn (N)-linked glycans (N-glycans) are components of most membrane-associated and secreted proteins in eukaryotic cells. N-glycans are assembled by the initial step of the transfer of a synthesized dolichol-linked oligosaccharide precursor en bloc to a nascent polypeptide chain in the endoplasmic reticulum (see dolichyl-diphosphooligosaccharide biosynthesis) [PMID 17138701]. UDP-GlcNAc also involves the generation of glycosylphosphatidylinositol linkers for anchoring a variety of cell surface molecules to the plasma membrane. Glycosylphosphatidylinositol assembly initiates with the transfer of GlcNAc from UDP-GlcNAc to an L-1-phosphatidyl-inositol (see reaction an L-1-phosphatidyl-inositol + UDP-N-acetyl-α-D-glucosamine = a 6-(N-acetyl-α-D-glucosaminyl)-1-phosphatidyl-1D-myo-inositol + UDP + H+) [PMID 15772281], which is catalyzed by O-linked N-acetylglucosamine transferases (OGTs). OGT activity is required during gametogenesis and embryogenesis [PMID 12136030]. Generation of UDP-GlcNAc is possible by both de novo synthesis (this pathway) and salvage pathways, and the respective enzymes have been identified. In Arabidopsis, enzymes have been predicted to catalyze all the steps of this pathway, but their catalytic activities remain to be ascertained.
